Organism: Fusobacterium hominis. Proteins placed by automatic annotation (unreviewed entries).

Sub-pathway: IMP from 5-formamido-1-(5-phospho-D-ribosyl)imidazole-4-carboxamide
Step 1 of 1: IMP cyclohydrolase (EC 3.5.4.10); phosphoribosylaminoimidazolecarboxamide formyltransferase (EC 2.1.2.3). Genes: purH (H9Q81_03720, A0A7G9GYS1)
  IMP + H2O = 5-formamido-1-(5-phospho-D-ribosyl)imidazole-4-carboxamide [RHEA:18445]
  (6R)-10-formyltetrahydrofolate + 5-amino-1-(5-phospho-beta-D-ribosyl)imidazole-4-carboxamide = 5-formamido-1-(5-phospho-D-ribosyl)imidazole-4-carboxamide + (6S)-5,6,7,8-tetrahydrofolate [RHEA:22192]

Sub-pathway: N(1)-(5-phospho-D-ribosyl)glycinamide from 5-phospho-alpha-D-ribose 1-diphosphate
Step 1 of 2: amidophosphoribosyltransferase (EC 2.4.2.14). Genes: purF (H9Q81_03735, A0A7G9GYS4)
  5-phospho-beta-D-ribosylamine + L-glutamate + diphosphate = 5-phospho-alpha-D-ribose 1-diphosphate + L-glutamine + H2O [RHEA:14905]
Step 2 of 2: phosphoribosylamine--glycine ligase (EC 6.3.4.13). Genes: purD (H9Q81_03715, A0A7G9GYS0)
  5-phospho-beta-D-ribosylamine + glycine + ATP = N(1)-(5-phospho-beta-D-ribosyl)glycinamide + ADP + phosphate + H(+) [RHEA:17453]

Sub-pathway: N(2)-formyl-N(1)-(5-phospho-D-ribosyl)glycinamide from N(1)-(5-phospho-D-ribosyl)glycinamide (10-formyl THF route)
Step 1 of 1: phosphoribosylglycinamide formyltransferase 1 (EC 2.1.2.2). Genes: purN (H9Q81_03725, A0A7G9GYS2)
  N(1)-(5-phospho-beta-D-ribosyl)glycinamide + (6R)-10-formyltetrahydrofolate = N(2)-formyl-N(1)-(5-phospho-beta-D-ribosyl)glycinamide + (6S)-5,6,7,8-tetrahydrofolate + H(+) [RHEA:15053]

Sub-pathway: 5-amino-1-(5-phospho-D-ribosyl)imidazole from N(2)-formyl-N(1)-(5-phospho-D-ribosyl)glycinamide
Step 2 of 2: phosphoribosylformylglycinamidine cyclo-ligase (EC 6.3.3.1). Genes: purM (H9Q81_03730, A0A7G9GYS3)
  2-formamido-N(1)-(5-O-phospho-beta-D-ribosyl)acetamidine + ATP = 5-amino-1-(5-phospho-beta-D-ribosyl)imidazole + ADP + phosphate + H(+) [RHEA:23032]

Sub-pathway: 5-amino-1-(5-phospho-D-ribosyl)imidazole-4-carboxylate from 5-amino-1-(5-phospho-D-ribosyl)imidazole (N5-CAIR route)
Step 2 of 2: 5-(carboxyamino)imidazole ribonucleotide mutase (EC 5.4.99.18). Genes: purE (H9Q81_03745, A0A7G9GYS6)
  5-carboxyamino-1-(5-phospho-D-ribosyl)imidazole + H(+) = 5-amino-1-(5-phospho-D-ribosyl)imidazole-4-carboxylate [RHEA:13193]

Sub-pathway: 5-amino-1-(5-phospho-D-ribosyl)imidazole-4-carboxamide from 5-amino-1-(5-phospho-D-ribosyl)imidazole-4-carboxylate
Step 1 of 2: phosphoribosylaminoimidazolesuccinocarboxamide synthase (EC 6.3.2.6). Genes: purC (H9Q81_03740, A0A7G9GYS5)
  5-amino-1-(5-phospho-D-ribosyl)imidazole-4-carboxylate + L-aspartate + ATP = (2S)-2-[5-amino-1-(5-phospho-beta-D-ribosyl)imidazole-4-carboxamido]succinate + ADP + phosphate + 2 H(+) [RHEA:22628]
Step 2 of 2: adenylosuccinate lyase (EC 4.3.2.2). Genes: H9Q81_06805 (A0A7G9GV49)
  (2S)-2-[5-amino-1-(5-phospho-beta-D-ribosyl)imidazole-4-carboxamido]succinate = 5-amino-1-(5-phospho-beta-D-ribosyl)imidazole-4-carboxamide + fumarate [RHEA:23920]
  N(6)-(1,2-dicarboxyethyl)-AMP = fumarate + AMP [RHEA:16853]

Pathway: IMP biosynthesis via de novo pathway (purine metabolism) in Fusobacterium hominis.
